Pentose phosphate pathway in Fuerstiella marisgermanici

Class: Carbohydrate degradation. Proteins placed by automatic annotation (unreviewed entries).

Sub-pathway: D-glyceraldehyde 3-phosphate and beta-D-fructose 6-phosphate from D-ribose 5-phosphate and D-xylulose 5-phosphate (non-oxidative stage)
Step 2 of 3: transaldolase (EC 2.2.1.2). Genes: talA (Fuma_00507, A0A1P8WA29)
  D-sedoheptulose 7-phosphate + D-glyceraldehyde 3-phosphate = D-erythrose 4-phosphate + beta-D-fructose 6-phosphate [RHEA:17053]

Sub-pathway: D-ribulose 5-phosphate from D-glucose 6-phosphate (oxidative stage)
Step 1 of 3: glucose-6-phosphate dehydrogenase (NADP(+)) (EC 1.1.1.49); glucose-6-phosphate dehydrogenase [NAD(P)(+)] (EC 1.1.1.363). Genes: zwf (Fuma_03763, A0A1P8WJA5)
  D-glucose 6-phosphate + NADP(+) = 6-phospho-D-glucono-1,5-lactone + NADPH + H(+) [RHEA:15841]
Step 3 of 3: phosphogluconate dehydrogenase (NADP(+)-dependent, decarboxylating) (EC 1.1.1.44). Genes: gndA (Fuma_05348, A0A1P8WNR1)
  6-phospho-D-gluconate + NADP(+) = D-ribulose 5-phosphate + CO2 + NADPH [RHEA:10116]
